Glycolysis in Sphaerisporangium album

Class: Carbohydrate degradation. Proteins placed by automatic annotation (unreviewed entries).

Sub-pathway: D-glyceraldehyde 3-phosphate and glycerone phosphate from D-glucose
Step 2 of 4: glucose-6-phosphate isomerase (EC 5.3.1.9). Genes: pgi (DQ384_18720, A0A367FIV2)
  alpha-D-glucose 6-phosphate = beta-D-fructose 6-phosphate [RHEA:11816]
Step 3 of 4: diphosphate--fructose-6-phosphate 1-phosphotransferase (EC 2.7.1.90). Genes: pfp (DQ384_24710, A0A367FD64)
  beta-D-fructose 6-phosphate + diphosphate = beta-D-fructose 1,6-bisphosphate + phosphate + H(+) [RHEA:13613]
Step 4 of 4: fructose-bisphosphate aldolase (EC 4.1.2.13). Genes: DQ384_15840 (A0A367FKP1)
  beta-D-fructose 1,6-bisphosphate = D-glyceraldehyde 3-phosphate + dihydroxyacetone phosphate [RHEA:14729]

Sub-pathway: D-glyceraldehyde 3-phosphate from glycerone phosphate
Step 1 of 1: triose-phosphate isomerase (EC 5.3.1.1). Genes: tpiA (DQ384_18630, A0A367FGV7)
  D-glyceraldehyde 3-phosphate = dihydroxyacetone phosphate [RHEA:18585]

Sub-pathway: pyruvate from D-glyceraldehyde 3-phosphate
Step 2 of 5: phosphoglycerate kinase (EC 2.7.2.3). Genes: pgk (DQ384_18625, A0A367FIG7)
  (2R)-3-phosphoglycerate + ATP = (2R)-3-phospho-glyceroyl phosphate + ADP [RHEA:14801]
Step 3 of 5: phosphoglycerate mutase (2,3-diphosphoglycerate-dependent) (EC 5.4.2.11); phosphoglycerate mutase (2,3-diphosphoglycerate-independent) (EC 5.4.2.12). Genes: gpmA (DQ384_09570, A0A367FQ90)
  (2R)-2-phosphoglycerate = (2R)-3-phosphoglycerate [RHEA:15901]
Step 4 of 5: phosphopyruvate hydratase (EC 4.2.1.11). Genes: eno (DQ384_11245, A0A367FLL4)
  (2R)-2-phosphoglycerate = phosphoenolpyruvate + H2O [RHEA:10164]
Step 5 of 5: pyruvate kinase (EC 2.7.1.40). Genes: pyk (DQ384_00950, A0A367FRY6)
  pyruvate + ATP = phosphoenolpyruvate + ADP + H(+) [RHEA:18157]
